Organism: Fluviicola chungangensis. Proteins placed by automatic annotation (unreviewed entries).

Other members. Genes: FO442_14060 (A0A556MNS2)

Pathway: dimethylallyl diphosphate biosynthesis (isoprenoid biosynthesis) in Fluviicola chungangensis.
